Organism: Candidatus Micrarchaeum acidiphilum ARMAN-2. Proteins placed by automatic annotation (unreviewed entries).

Other members. Genes: UNLARM2_0741 (C7DI49), UNLARM2_0755 (C7DI63)

Pathway: menaquinone biosynthesis (quinol/quinone metabolism) in Candidatus Micrarchaeum acidiphilum ARMAN-2.
